Ribosome 30S subunit in gamma proteobacterium SS-5

Genome GCA_009497875.2 (Gammaproteobacteria); 21 of 21 orthologous groups present.

- RpsA, Ribosomal protein S1 (COG0539): D5125_16030 (QFY90842.1, 558 aa)
- RpsB, Ribosomal protein S2 (COG0052): D5125_06055 (QFY89073.1, 244 aa)
- RpsC, Ribosomal protein S3 (COG0092): D5125_11470 (QFY90051.1, 226 aa)
- RpsD, Ribosomal protein S4 or related protein (COG0522): D5125_11560 (QFY90067.1, 206 aa)
- RpsE, Ribosomal protein S5 (COG0098): D5125_11525 (QFY90061.1, 168 aa)
- RpsF, Ribosomal protein S6 (COG0360): D5125_02185 (QFY88384.1, 133 aa)
- RpsG, Ribosomal protein S7 (COG0049): D5125_11420 (QFY90042.1, 156 aa)
- RpsH, Ribosomal protein S8 (COG0096): D5125_11510 (QFY90059.1, 131 aa)
- RpsI, Ribosomal protein S9 (COG0103): D5125_16635 (QFY90953.1, 129 aa)
- RpsJ, Ribosomal protein S10 (COG0051): D5125_11435 (QFY90045.1, 103 aa)
- RpsK, Ribosomal protein S11 (COG0100): D5125_11555 (QFY90066.1, 128 aa)
- RpsL, Ribosomal protein S12 (COG0048): D5125_11415 (QFY90041.1, 124 aa)
- RpsM, Ribosomal protein S13 (COG0099): D5125_11550 (QFY90065.1, 118 aa)
- RpsN, Ribosomal protein S14 (COG0199): D5125_11505 (QFY90058.1, 101 aa)
- RpsO, Ribosomal protein S15P/S13E (COG0184): D5125_10760 (QFY89933.1, 89 aa)
- RpsP, Ribosomal protein S16 (COG0228): D5125_08830 (QFY89581.1, 87 aa)
- RpsQ, Ribosomal protein S17 (COG0186): D5125_11485 (QFY90054.1, 89 aa)
- RpsR, Ribosomal protein S18 (COG0238): D5125_02180 (QFY88383.1, 74 aa)
- RpsS, Ribosomal protein S19 (COG0185): D5125_11460 (QFY90049.1, 91 aa)
- RpsT, Ribosomal protein S20 (COG0268): D5125_03515 (QFY88624.1, 87 aa)
- RpsU, Ribosomal protein S21 (COG0828): D5125_01005 (QFY88166.1, 71 aa)
